Phospholipid metabolism in Pseudomonas mangrovi

Class: Lipid metabolism. Proteins placed by automatic annotation (unreviewed entries).

Member: acyl phosphate:glycerol-3-phosphate acyltransferase (EC 2.3.1.275). Genes: plsY (DBO85_06730, A0A2T5PB88)
  an acyl phosphate + sn-glycerol 3-phosphate = a 1-acyl-sn-glycero-3-phosphate + phosphate [RHEA:34075]
Member: phosphate acyltransferase (EC 2.3.1.274). Genes: plsX (DBO85_03330, A0A2T5PDB0)
  a fatty acyl-[ACP] + phosphate = an acyl phosphate + holo-[ACP] [RHEA:42292]
